Pathway: Novobiocin biosynthesis - Brenneria izadpanahii
KEGG pathway biz00401
Organism: Brenneria izadpanahii (Prokaryotes > Bacteria > Enterobacteria > Brenneria)
The steps and any description are KEGG's general ones. This genome's genes are matched to them by orthology.
Class: Metabolism > Biosynthesis of other secondary metabolites

## Reactions
  L-Tyrosine <=> 3-(4-Hydroxyphenyl)pyruvate. L-Tyrosine + 2-Oxoglutarate <=> 3-(4-Hydroxyphenyl)pyruvate + L-Glutamate (R00734, EC 2.6.1.1, 2.6.1.57, 2.6.1.9). Catalysed by aspartate aminotransferase: HC231_19035, HC231_13910; aspartate aminotransferase: HC231_09440; histidinol-phosphate aminotransferase: hisC (HC231_09295), HC231_14925; aromatic-amino-acid transaminase: HC231_03925.
  Prephenate => 3-(4-Hydroxyphenyl)pyruvate. Prephenate + NAD+ <=> 3-(4-Hydroxyphenyl)pyruvate + CO2 + NADH + H+ (R01728, EC 1.3.1.12). Catalysed by chorismate mutase / prephenate dehydrogenase: tyrA (HC231_05285).
